# c1qbp
Organism: Danio rerio

Ligands in cell-cell communication lists:
- vtna: listed by ConnectomeDB2025; inferred from the human pair; PMID 8900153